Organism: Oryza longistaminata

Inferred computationally, by protein orthology, from the curated rice pathway; names of forms and residue numbers follow that pathway's proteins.

Steps:

Reaction 1: glutathione synthetase
Reaction: gGluCys + ATP + Gly => GSH + Pi + ADP
Takes place in: cytosol
Enzyme or catalyst: Glutathione synthase., glutathione synthase activity (EC 6.3.2.3)
Where:
  gGluCys = L-gamma-glutamyl-L-cysteinate(1-)
  Gly = glycine zwitterion
  GSH = glutathionate(1-)
  Glutathione synthase. = any of KN539831.1_FG001, KN539659.1_FG007

Genes (2): KN539659.1_FG007, KN539831.1_FG001

Pathway: Glutathione biosynthesis
Plant Reactome R-OLO-1119483

Parent pathway: Cofactor biosyntheses